# Predicted complex PARP4-TPRX1
Organism: Homo sapiens
Complex Portal accession: CPX-11755

Components:
TPRX1 (Tetra-peptide repeat homeobox protein 1, UniProt Q8N7U7)
PARP4 (Protein mono-ADP-ribosyltransferase PARP4, UniProt Q9UKK3)

hu.MAP: huMAP3_14002.1
Evidence: machine learning method evidence used in automatic assertion (ECO:0008004)